Organism: Cenchrus purpureus
Source: MapMan bin assignment (PLAZA 5.0)

Genes assigned to this bin (2):
- GWHGAORA039144
- GWHGAORA004195

MapMan bin: RNA processing > RNA modification > N6-threonylcarbamoylation > KEOPS/EKC threonylcarbamoyl-AMP synthase complex > component KAE1
Identifier: 16.5.2.2.1
Parent bin: RNA processing > RNA modification > N6-threonylcarbamoylation > KEOPS/EKC threonylcarbamoyl-AMP synthase complex
